# Solute transport > porins > voltage-gated anion channel (VDAC)

Organism: Olea europaea
Source: MapMan bin assignment (PLAZA 5.0)

Genes assigned to this bin (6):
Oeu013617.1, Oeu027768.1, Oeu028693.1, Oeu040123.1, Oeu042155.1, Oeu060917.1

Identifier: 24.4.1
Parent bin: Solute transport > porins
